Coenzyme metabolism > tetrapyrrol biosynthesis > 5-aminolevulinic acid formation > glutamyl-tRNA reductase
Helianthus annuus, MapMan bin assignment (PLAZA 5.0)

Identifier: 7.12.1.2
Parent bin: Coenzyme metabolism > tetrapyrrol biosynthesis > 5-aminolevulinic acid formation

Genes assigned to this bin (3):
- HanXRQChr05g0136871
- HanXRQChr05g0150421
- HanXRQChr10g0277651
